C5-Branched dibasic acid metabolism - Acetobacter senegalensis
KEGG pathway asz00660
Organism: Acetobacter senegalensis (Prokaryotes > Bacteria > Alphaproteobacteria > Acetobacter)
Derived from the reference map by orthology, which does not show that the pathway is active here.
Class: Metabolism > Carbohydrate metabolism

Isoleucine biosynthesis, pyruvate => 2-oxobutanoate (module M00535, partly present):
(1) Pyruvate => (R)-2-Methylmalate. Reaction R07399. No gene is listed for this step.
(2) (R)-2-Methylmalate <=> 2-Methylmaleate. (R)-2-Methylmalate <=> 2-Methylmaleate + H2O (R03896, EC 4.2.1.35). Catalysed by 3-isopropylmalate/(R)-2-methylmalate dehydratase large subunit: leuC (ASN_3011); 3-isopropylmalate/(R)-2-methylmalate dehydratase small subunit: leuD (ASN_3012).
(3) 2-Methylmaleate <=> D-erythro-3-Methylmalate. 2-Methylmaleate + H2O <=> D-erythro-3-Methylmalate (R03898, EC 4.2.1.35). Catalysed by 3-isopropylmalate/(R)-2-methylmalate dehydratase large subunit: leuC; 3-isopropylmalate/(R)-2-methylmalate dehydratase small subunit: leuD.
(4) D-erythro-3-Methylmalate <=> 2-Oxobutanoate. 2-Oxobutanoate + CO2 + NADH + H+ <=> D-erythro-3-Methylmalate + NAD+ (R00994, EC 1.1.1.85). Catalysed by 3-isopropylmalate dehydrogenase: leuB (ASN_3013).

Further reactions:
  Pyruvate => (S)-2-Acetolactate. (S)-2-Acetolactate + CO2 <=> 2 Pyruvate (R00226, EC 2.2.1.6). Catalysed by acetolactate synthase I/II/III large subunit: ASN_638, ASN_2110, alsS (ASN_2040); acetolactate synthase I/III small subunit: ilvH (ASN_637).
  (S)-2-Acetolactate => (R)-Acetoin. (S)-2-Acetolactate <=> (R)-Acetoin + CO2 (R02948, EC 4.1.1.5). Catalysed by acetolactate decarboxylase: budA (ASN_2039).

Compounds on the reference map, across all species:
Pyruvate; Acetyl-CoA; L-Glutamate; 2-Oxoglutarate; Acetate; Glyoxylate; Propanoyl-CoA; 2-Oxobutanoate; cis-Aconitate; Itaconate; Itaconyl-CoA; 4-Methylene-L-glutamate; (R)-Acetoin; (3S)-Citramalyl-CoA; 4-Methylene-L-glutamine; Mesaconate; 2-Methylmaleate; trans-Aconitate; (R)-2-Methylmalate; (S)-2-Methylmalate; 2-Hydroxyglutarate; Propanoyl phosphate; L-threo-3-Methylaspartate; (S)-2-Acetolactate; L-erythro-3-Methylmalyl-CoA; 2-Methylfumaryl-CoA; L-threo-3-Methylmalate; Methyloxaloacetate; D-threo-3-Methylmalate; D-erythro-3-Methylmalate; Parapyruvate; 4-Hydroxy-4-methylglutamate; 4-Methylene-2-oxoglutarate; 4-Methyl-L-glutamate; 2-Hydroxyparaconate

Related pathways:
  Glycolysis / Gluconeogenesis; Citrate cycle (TCA cycle); Alanine, aspartate and glutamate metabolism; Valine, leucine and isoleucine biosynthesis; Pyruvate metabolism; Propanoate metabolism; Nicotinate and nicotinamide metabolism
